A KEGG organism pathway
Organism: Pteropus vampyrus (large flying fox) (Eukaryotes > Animals > Mammals > Chiroptera)
The steps and any description are KEGG's general ones. This genome's genes are matched to them by orthology.

Reactions
Riboflavin => FMN. ATP + Riboflavin <=> ADP + FMN (R00549, EC 2.7.1.26). Catalysed by riboflavin kinase: RFK (105303997).
FMN => FAD. ATP + FMN <=> Diphosphate + FAD (R00161, EC 2.7.7.2). Catalysed by FAD synthetase: FLAD1 (105296376).
FMN => Riboflavin. FMN + H2O <=> Riboflavin + Orthophosphate (R00548, EC 3.1.3.2). Catalysed by tartrate-resistant acid phosphatase type 5: ACP5 (105305635); low molecular weight phosphotyrosine protein phosphatase: ACP1 (105309270); lysosomal acid phosphatase: ACP2 (105290029).
Riboflavin => Reduced riboflavin. Reduced riboflavin + NADP+ <=> Riboflavin + NADPH + H+ (R05707, EC 1.5.1.30). Catalysed by biliverdin reductase / flavin reductase: BLVRB (105300209).
FAD => FMN. FAD + H2O <=> AMP + FMN (R00160, EC 3.6.1.9). Catalysed by ectonucleotide pyrophosphatase/phosphodiesterase family member 1/3: ENPP3 (105291130), ENPP1 (105291176).
FAD => FADH2. FAD + NADPH + H+ <=> FADH2 + NADP+ (R09520, EC 1.5.1.30). Catalysed by biliverdin reductase / flavin reductase: BLVRB.

The pathway described above: Riboflavin metabolism - Pteropus vampyrus (large flying fox)
KEGG pathway pvp00740
Class: Metabolism > Metabolism of cofactors and vitamins
